Organism: Marchantia polymorpha
Source: MapMan bin assignment (MapMan store resource 538)

Genes assigned to this bin (1):
- mapoly0024s0071

MapMan bin: Protein homeostasis > autophagy > phagophore expansion > ATG8-binding cargo receptor activities > cargo receptor protein (ATI3)
Identifier: 19.3.3.1.3
Parent bin: Protein homeostasis > autophagy > phagophore expansion > ATG8-binding cargo receptor activities
